MapMan bin: Lipid metabolism > lipid droplet-associated activities > associated factor (LDIP)
Species: Panicum hallii
Database: MapMan bin assignment (PLAZA 5.0)
Identifier: 5.9.6
Parent bin: Lipid metabolism > lipid droplet-associated activities

Genes assigned to this bin (2):
- Pahal.2G255700
- Pahal.6G203400
